Gut microbiome atlas model msp_0298: Phenylalanine, tyrosine and tryptophan biosynthesis
Organism: unclassified Christensenellaceae-Catabacteriaceae (metagenomic species pangenome msp_0298)
10 reactions.
The model file names no subsystems; reactions are grouped by the subsystem or pathway that their identifiers have in BiGG, VMH, KEGG or MetaCyc, so a group may be only a fragment of its pathway.

1. L-Arogenate hydro-lyase (decarboxylating) (rxn00490), EC 4.2.1.51, 4.2.1.91
   H+ + Pretyrosine -> H2O + CO2 + L-Phenylalanine  (cytosol)

2. Phosphoenolpyruvate:D-erythrose-4-phosphate (rxn01332), EC 2.5.1.54, 4.1.2.15
   H2O + Phosphoenolpyruvate + D-Erythrose4-phosphate -> Phosphate + H+ + DAHP  (cytosol)

3. 2-Dehydro-3-deoxy-D-arabino-heptonate 7-phosphate phosphate-lyase (rxn02212), EC 4.2.3.4, 4.6.1.3
   DAHP -> Phosphate + H+ + 5-Dehydroquinate  (cytosol)

4. 3-Dehydroquinate hydro-lyase (rxn02213), EC 4.2.1.10
   5-Dehydroquinate -> H2O + 3-Dehydroshikimate  (cytosol)

5. Shikimate:NADP+ 5-oxidoreductase (rxn01740), EC 1.1.1.25, 1.1.1.282
   NADP + Shikimate <-> NADPH + H+ + 3-Dehydroshikimate  (cytosol)

6. ATP:shikimate 3-phosphotransferase (rxn01739), EC 2.7.1.71
   ATP + Shikimate -> ADP + 3-phosphoshikimate  (cytosol)

7. Phosphoenolpyruvate:3-phosphoshikimate (rxn02476), EC 2.5.1.19
   Phosphoenolpyruvate + 3-phosphoshikimate <-> Phosphate + H+ + 5-O--1-Carboxyvinyl-3-phosphoshikimate  (cytosol)

8. 5-O-(1-Carboxyvinyl)-3-phosphoshikimate phosphate-lyase (rxn01255), EC 4.2.3.5
   5-O--1-Carboxyvinyl-3-phosphoshikimate -> Phosphate + H+ + Chorismate  (cytosol)

9. Chorismate pyruvatemutase (rxn01256), EC 5.4.99.5
   Chorismate -> Prephenate  (cytosol)

10. Prephenate hydro-lyase (decarboxylating) (rxn01000), EC 4.2.1.51, 4.2.1.91
   H+ + Prephenate -> H2O + CO2 + Phenylpyruvate  (cytosol)